A KEGG organism pathway
Organism: Bacterioplanes sanyensis (Prokaryotes > Bacteria > other Gammaproteobacteria > Bacterioplanes)
Projected from a reference pathway through KEGG orthologs, so not all of it need apply to this organism.

Reaction sequence 1 (genes listed for only part of it)
1) GTP => Formamidopyrimidine nucleoside triphosphate. GTP + H2O <=> Formamidopyrimidine nucleoside triphosphate (R00428, EC 3.5.4.16). Catalysed by GTP cyclohydrolase IA: folE (CHH28_12140).
2) Formamidopyrimidine nucleoside triphosphate => 2,5-Diaminopyrimidine nucleoside triphosphate. Formamidopyrimidine nucleoside triphosphate + H2O <=> 2,5-Diaminopyrimidine nucleoside triphosphate + Formate (R05046, EC 3.5.4.16). Catalysed by GTP cyclohydrolase IA: folE.
3) 2,5-Diaminopyrimidine nucleoside triphosphate <=> 2,5-Diamino-6-(5'-triphosphoryl-3',4'-trihydroxy-2'-oxopentyl)-amino-4-oxopyrimidine (R05048, EC 3.5.4.16). Catalysed by GTP cyclohydrolase IA: folE.
4) 2,5-Diamino-6-(5'-triphosphoryl-3',4'-trihydroxy-2'-oxopentyl)-amino-4-oxopyrimidine => 7,8-Dihydroneopterin 3'-triphosphate. 7,8-Dihydroneopterin 3'-triphosphate + H2O <=> 2,5-Diamino-6-(5'-triphosphoryl-3',4'-trihydroxy-2'-oxopentyl)-amino-4-oxopyrimidine (R04639, EC 3.5.4.16). Catalysed by GTP cyclohydrolase IA: folE.
5) 7,8-Dihydroneopterin 3'-triphosphate => Dihydroneopterin phosphate. 7,8-Dihydroneopterin 3'-triphosphate + H2O <=> Dihydroneopterin phosphate + Diphosphate (R04638, EC 3.6.1.67). Catalysed by dihydroneopterin triphosphate diphosphatase: CHH28_06700.
6) Dihydroneopterin phosphate => 7,8-Dihydroneopterin. Reaction R04621. No gene is listed for this step.
  Alternative to steps 5-6: 7,8-Dihydroneopterin 3'-triphosphate => 7,8-Dihydroneopterin. 7,8-Dihydroneopterin 3'-triphosphate + 3 H2O <=> 7,8-Dihydroneopterin + 3 Orthophosphate (R04620, EC 3.1.3.1). Catalysed by alkaline phosphatase: CHH28_01210, CHH28_10165, CHH28_10170; alkaline phosphatase D: CHH28_06775, CHH28_11065, CHH28_11745.
7) 7,8-Dihydroneopterin => 6-(Hydroxymethyl)-7,8-dihydropterin. 7,8-Dihydroneopterin <=> Glycolaldehyde + 6-(Hydroxymethyl)-7,8-dihydropterin (R03504, EC 4.1.2.25). Catalysed by 7,8-dihydroneopterin aldolase/epimerase/oxygenase: folB (CHH28_01405).
8) 6-(Hydroxymethyl)-7,8-dihydropterin => 6-Hydroxymethyl-7,8-dihydropterin diphosphate. ATP + 6-(Hydroxymethyl)-7,8-dihydropterin <=> AMP + 6-Hydroxymethyl-7,8-dihydropterin diphosphate (R03503, EC 2.7.6.3). Catalysed by 2-amino-4-hydroxy-6-hydroxymethyldihydropteridine diphosphokinase: folK (CHH28_01400), folK (CHH28_17290), folK (CHH28_19400).
9) From the product of step 7: 6-(Hydroxymethyl)-7,8-dihydropterin => Dihydropteroate. 6-(Hydroxymethyl)-7,8-dihydropterin + 4-Aminobenzoate <=> Dihydropteroate + H2O (R03066, EC 2.5.1.15). Catalysed by dihydropteroate synthase: folP (CHH28_00485).
10) From the product of step 8: 6-Hydroxymethyl-7,8-dihydropterin diphosphate => Dihydropteroate. 6-Hydroxymethyl-7,8-dihydropterin diphosphate + 4-Aminobenzoate <=> Diphosphate + Dihydropteroate (R03067, EC 2.5.1.15). Catalysed by dihydropteroate synthase: folP.
11) Dihydropteroate => Dihydrofolate. ATP + Dihydropteroate + L-Glutamate <=> ADP + Orthophosphate + Dihydrofolate (R02237, EC 6.3.2.12, 6.3.2.17). Catalysed by dihydrofolate synthase / folylpolyglutamate synthase: CHH28_15070.
12) Dihydrofolate <=> Tetrahydrofolate. Tetrahydrofolate + NAD+ <=> Dihydrofolate + NADH + H+ (R00936, EC 1.5.1.3). Catalysed by dihydrofolate reductase: CHH28_03105; dihydromonapterin reductase / dihydrofolate reductase: CHH28_17295. Alternatively: Tetrahydrofolate + NADP+ <=> Dihydrofolate + NADPH + H+ (R00939, EC 1.5.1.3). Catalysed by dihydrofolate reductase: CHH28_03105; dihydromonapterin reductase / dihydrofolate reductase: CHH28_17295.

Reaction sequence 2
1) GTP => (8S)-3',8-Cyclo-7,8-dihydroguanosine 5'-triphosphate. GTP + S-Adenosyl-L-methionine + Reduced acceptor <=> (8S)-3',8-Cyclo-7,8-dihydroguanosine 5'-triphosphate + 5'-Deoxyadenosine + L-Methionine + Acceptor (R09394, EC 4.1.99.22). Catalysed by GTP 3',8-cyclase: CHH28_05395.
2) (8S)-3',8-Cyclo-7,8-dihydroguanosine 5'-triphosphate => Precursor Z. (8S)-3',8-Cyclo-7,8-dihydroguanosine 5'-triphosphate + H2O <=> Precursor Z + Diphosphate (R11372, EC 4.6.1.17). Catalysed by cyclic pyranopterin monophosphate synthase: moaC (CHH28_05385).
3) Precursor Z => Molybdopterin. Precursor Z + 2 Thiocarboxy-[sulfur-carrier protein] <=> Molybdopterin + 2 Sulfur-carrier protein (R09395, EC 2.8.1.12). Catalysed by molybdopterin synthase catalytic subunit: CHH28_05375.
4) Molybdopterin => Adenylated molybdopterin. ATP + Molybdopterin <=> Diphosphate + Adenylated molybdopterin (R09726, EC 2.7.7.75). Catalysed by molybdopterin adenylyltransferase: moaB (CHH28_05390).
5) Adenylated molybdopterin => Molybdoenzyme molybdenum cofactor. Adenylated molybdopterin + Molybdate <=> Molybdoenzyme molybdenum cofactor + AMP + H2O (R09735, EC 2.10.1.1). Catalysed by molybdopterin molybdotransferase: CHH28_09325.

Reaction sequence 3 (genes listed for only part of it)
1) GTP => Formamidopyrimidine nucleoside triphosphate. Reaction R00428 (folE), as in step 1 of reaction sequence 1.
2) Formamidopyrimidine nucleoside triphosphate => 2,5-Diaminopyrimidine nucleoside triphosphate. Reaction R05046 (folE), as in step 2 of reaction sequence 1.
3) 2,5-Diaminopyrimidine nucleoside triphosphate => 2,5-Diamino-6-(5'-triphosphoryl-3',4'-trihydroxy-2'-oxopentyl)-amino-4-oxopyrimidine. Reaction R05048 (folE), as in step 3 of reaction sequence 1.
4) 2,5-Diamino-6-(5'-triphosphoryl-3',4'-trihydroxy-2'-oxopentyl)-amino-4-oxopyrimidine => 7,8-Dihydroneopterin 3'-triphosphate. Reaction R04639 (folE), as in step 4 of reaction sequence 1.
5) 7,8-Dihydroneopterin 3'-triphosphate => 6-Carboxy-5,6,7,8-tetrahydropterin. Reaction R09959. No gene is listed for this step.
6) 6-Carboxy-5,6,7,8-tetrahydropterin => 7-Carboxy-7-carbaguanine. 6-Carboxy-5,6,7,8-tetrahydropterin <=> 7-Carboxy-7-carbaguanine + Ammonia (R10002, EC 4.3.99.3). Catalysed by 7-carboxy-7-deazaguanine synthase: queE (CHH28_18570).
7) 7-Carboxy-7-carbaguanine => 7-Cyano-7-carbaguanine. 2 ATP + Ammonia + 7-Carboxy-7-carbaguanine <=> 2 AMP + 2 Diphosphate + 7-Cyano-7-carbaguanine (R09978, EC 6.3.4.20). Catalysed by 7-cyano-7-deazaguanine synthase: queC (CHH28_18565).
8) 7-Cyano-7-carbaguanine => 7-Aminomethyl-7-carbaguanine. 7-Aminomethyl-7-carbaguanine + 2 NADP+ <=> 7-Cyano-7-carbaguanine + 2 NADPH + 2 H+ (R07605, EC 1.7.1.13). Catalysed by 7-cyano-7-deazaguanine reductase: queF (CHH28_13300).

Further reactions
  GTP => 2,5-Diamino-6-(5-phospho-D-ribosylamino)pyrimidin-4(3H)-one. GTP + 4 H2O <=> Formate + 2,5-Diamino-6-(5-phospho-D-ribosylamino)pyrimidin-4(3H)-one + 2 Orthophosphate (R00425, EC 3.5.4.25). Catalysed by GTP cyclohydrolase II: ribA (CHH28_06885); 3,4-dihydroxy 2-butanone 4-phosphate synthase / GTP cyclohydrolase II: ribB (CHH28_19180).
  7,8-Dihydroneopterin => 7,8-Dihydroxanthopterin. 7,8-Dihydroneopterin + Oxygen <=> 7,8-Dihydroxanthopterin + Formate + Glycolaldehyde (R11037, EC 1.13.11.81). Catalysed by 7,8-dihydroneopterin aldolase/epimerase/oxygenase: folB.
  7,8-Dihydroneopterin <=> 7,8-Dihydromonapterin (R11073, EC 5.1.99.8). Catalysed by 7,8-dihydroneopterin aldolase/epimerase/oxygenase: folB.
  7,8-Dihydromonapterin => 5,6,7,8-Tetrahydromonapterin. 5,6,7,8-Tetrahydromonapterin + NADP+ <=> 7,8-Dihydromonapterin + NADPH + H+ (R11019, EC 1.5.1.50). Catalysed by dihydromonapterin reductase / dihydrofolate reductase: CHH28_17295.
  Dihydrofolate <=> Folate. Dihydrofolate + NAD+ <=> Folate + NADH + H+ (R02235, EC 1.5.1.3). Catalysed by dihydrofolate reductase: CHH28_03105.
  Folate => Tetrahydrofolate. Tetrahydrofolate + 2 NAD+ <=> Folate + 2 NADH + 2 H+ (R00937, EC 1.5.1.3). Catalysed by dihydrofolate reductase: CHH28_03105.
  Tetrahydrofolate <=> THF-L-glutamate. ATP + Tetrahydrofolate + L-Glutamate <=> ADP + Orthophosphate + THF-L-glutamate (R00942, EC 6.3.2.17). Catalysed by dihydrofolate synthase / folylpolyglutamate synthase: CHH28_15070.
  Folate => Tetrahydrofolate. Tetrahydrofolate + 2 NADP+ <=> Folate + 2 NADPH + 2 H+ (R00940, EC 1.5.1.3). Catalysed by dihydrofolate reductase: CHH28_03105.
  Dihydrofolate <=> Folate. Dihydrofolate + NADP+ <=> Folate + NADPH + H+ (R02236, EC 1.5.1.3). Catalysed by dihydrofolate reductase: CHH28_03105.
  Tetrahydrobiopterin => 4a-Hydroxytetrahydrobiopterin. L-Phenylalanine + Tetrahydrobiopterin + Oxygen <=> L-Tyrosine + 4a-Hydroxytetrahydrobiopterin (R07211, EC 1.14.16.1). Catalysed by phenylalanine-4-hydroxylase: CHH28_10030.
  4a-Hydroxytetrahydrobiopterin => Dihydrobiopterin. 4a-Hydroxytetrahydrobiopterin <=> Dihydrobiopterin + H2O (R04734, EC 4.2.1.96). Catalysed by 4a-hydroxytetrahydrobiopterin dehydratase: CHH28_01185, CHH28_10035.
  7,8-Dihydrobiopterin => Tetrahydrobiopterin. Tetrahydrobiopterin + NADP+ <=> 7,8-Dihydrobiopterin + NADPH + H+ (R11765, EC 1.5.1.3). Catalysed by dihydrofolate reductase: CHH28_03105.
  Molybdoenzyme molybdenum cofactor => Cytidylyl molybdenum cofactor. Molybdoenzyme molybdenum cofactor + CTP <=> Cytidylyl molybdenum cofactor + Diphosphate (R11582, EC 2.7.7.76). Catalysed by molybdenum cofactor cytidylyltransferase: CHH28_09060.
  Chorismate => 4-Amino-4-deoxychorismate. Chorismate + L-Glutamine <=> 4-Amino-4-deoxychorismate + L-Glutamate (R01716, EC 2.6.1.85). Catalysed by para-aminobenzoate synthetase component I: CHH28_15010.
  4-Amino-4-deoxychorismate => 4-Aminobenzoate. 4-Amino-4-deoxychorismate <=> 4-Aminobenzoate + Pyruvate (R05553, EC 4.1.3.38). Catalysed by 4-amino-4-deoxychorismate lyase: pabC (CHH28_14870).
  THF-polyglutamate <=> THF-polyglutamate. ATP + THF-polyglutamate(n) + L-Glutamate <=> ADP + Orthophosphate + THF-polyglutamate(n+1) (R04241, EC 6.3.2.17). Catalysed by dihydrofolate synthase / folylpolyglutamate synthase: CHH28_15070.

Compounds on the reference map, across all species
GTP; Tetrahydrofolate; 5-Phospho-alpha-D-ribose 1-diphosphate; 4-Hydroxybenzoate; Chorismate; Glycolaldehyde; Dihydrobiopterin; Tetrahydrobiopterin; Dihydrofolate; Folate; 4-Aminobenzoate; Sepiapterin; Dihydropteroate; 5,6,7,8-Tetrahydromethanopterin; 6-(Hydroxymethyl)-7,8-dihydropterin; 2,5-Diamino-6-(5-phospho-D-ribosylamino)pyrimidin-4(3H)-one; Pyrimidodiazepine; 7,8-Dihydrobiopterin; THF-polyglutamate; 6-Pyruvoyltetrahydropterin; 6-Lactoyl-5,6,7,8-tetrahydropterin; 6-Hydroxymethyl-7,8-dihydropterin diphosphate; 7,8-Dihydroneopterin; 7,8-Dihydroneopterin 3'-triphosphate; Formamidopyrimidine nucleoside triphosphate; 2,5-Diaminopyrimidine nucleoside triphosphate; Molybdopterin; Dihydroneopterin phosphate; Neopterin; 7,8-Dihydromethanopterin; 2,5-Diamino-6-(5'-triphosphoryl-3',4'-trihydroxy-2'-oxopentyl)-amino-4-oxopyrimidine; Biopterin; THF-L-glutamate; 4-Amino-4-deoxychorismate; 4a-Hydroxytetrahydrobiopterin; 7-Cyano-7-carbaguanine; 7-Aminomethyl-7-carbaguanine; Molybdoenzyme molybdenum cofactor; Precursor Z; Tetrahydrosarcinapterin; Adenylated molybdopterin; Guanylyl molybdenum cofactor; 6-Carboxy-5,6,7,8-tetrahydropterin; 7-Carboxy-7-carbaguanine; L-threo-Tetrahydrobiopterin; 4-(beta-D-Ribofuranosyl)aniline 5'-phosphate; N-[(7,8-Dihydropterin-6-yl)methyl]-4-(beta-D-ribofuranosyl)aniline 5'-phosphate; 7,8-Dihydroneopterin 2'-phosphate; 7,8-Dihydroneopterin 2',3'-cyclic phosphate; 5,6,7,8-Tetrahydromonapterin; 7,8-Dihydromonapterin; 7,8-Dihydroxanthopterin; 7,8-Dihydromonapterin 3'-triphosphate; 4-(beta-D-Ribofuranosyl)phenol 5'-phosphate; (8S)-3',8-Cyclo-7,8-dihydroguanosine 5'-triphosphate; Cytidylyl molybdenum cofactor; Thio-molybdenum cofactor; 6-(1'-Hydroxy-2'-oxopropyl)-tetrahydropterin

Name of this pathway: Folate biosynthesis - Bacterioplanes sanyensis
KEGG pathway bsan00790
Class: Metabolism > Metabolism of cofactors and vitamins

Modules complete in this genome
  Tetrahydrofolate biosynthesis, GTP => THF (M00126)
  Molybdenum cofactor biosynthesis, GTP => molybdenum cofactor (M00880)

Related pathways
  Purine metabolism; Benzoate degradation; Phenylalanine, tyrosine and tryptophan biosynthesis; One carbon pool by folate; Methane metabolism
